Organism: Megasphaera micronuciformis F0359. Proteins placed by automatic annotation (unreviewed entries).

Sub-pathway: UDP-N-acetyl-alpha-D-glucosamine from N-acetyl-alpha-D-glucosamine 1-phosphate
Step 1 of 1: UDP-N-acetylglucosamine diphosphorylase (EC 2.7.7.23); glucosamine-1-phosphate N-acetyltransferase (EC 2.3.1.157). Genes: glmU (HMPREF9429_00498, E2ZAC5)
  N-acetyl-alpha-D-glucosamine 1-phosphate + UTP + H(+) = UDP-N-acetyl-alpha-D-glucosamine + diphosphate [RHEA:13509]
  alpha-D-glucosamine 1-phosphate + acetyl-CoA = N-acetyl-alpha-D-glucosamine 1-phosphate + CoA + H(+) [RHEA:13725]

Pathway: UDP-N-acetyl-alpha-D-glucosamine biosynthesis (nucleotide-sugar biosynthesis) in Megasphaera micronuciformis F0359.
